1,4-dihydroxy-2-naphthoate biosynthesis in Edaphobacillus lindanitolerans

Class: Quinol/quinone metabolism. Proteins placed by automatic annotation (unreviewed entries).

Sub-pathway: 1,4-dihydroxy-2-naphthoate from chorismate
Step 2 of 7: 2-succinyl-5-enolpyruvyl-6-hydroxy-3-cyclohexene-1-carboxylic-acid synthase (EC 2.2.1.9). Genes: menD (SAMN05428946_1877, A0A1U7PMW6)
  isochorismate + 2-oxoglutarate + H(+) = 5-enolpyruvoyl-6-hydroxy-2-succinyl-cyclohex-3-ene-1-carboxylate + CO2 [RHEA:25593]
Step 3 of 7: 2-succinyl-6-hydroxy-2,4-cyclohexadiene-1-carboxylate synthase (EC 4.2.99.20). Genes: menH (SAMN05428946_1876, A0A1U7PR74)
  5-enolpyruvoyl-6-hydroxy-2-succinyl-cyclohex-3-ene-1-carboxylate = (1R,6R)-6-hydroxy-2-succinyl-cyclohexa-2,4-diene-1-carboxylate + pyruvate [RHEA:25597]
Step 4 of 7: o-succinylbenzoate synthase (EC 4.2.1.113). Genes: menC (SAMN05428946_0759, A0A1U7PI51), menC (SAMN05428946_0881, A0A1U7PIA7), menC (SAMN05428946_0862, A0A1U7PKN6)
  (1R,6R)-6-hydroxy-2-succinyl-cyclohexa-2,4-diene-1-carboxylate = 2-succinylbenzoate + H2O [RHEA:10196]
Step 5 of 7: o-succinylbenzoate--CoA ligase (EC 6.2.1.26). Genes: menE (SAMN05428946_1874, A0A1U7PKQ8)
  2-succinylbenzoate + ATP + CoA = 2-succinylbenzoyl-CoA + AMP + diphosphate [RHEA:17009]
Step 6 of 7: 1,4-dihydroxy-2-naphthoyl-CoA synthase (EC 4.1.3.36). Genes: menB (SAMN05428946_1875, A0A1U7PNG5)
  2-succinylbenzoyl-CoA + H(+) = 1,4-dihydroxy-2-naphthoyl-CoA + H2O [RHEA:26562]
